Pyruvate metabolism - Mergibacter septicus
KEGG pathway msep00620
Organism: Mergibacter septicus (Prokaryotes > Bacteria > other Gammaproteobacteria > Mergibacter)
Genes are placed on KEGG's reference pathway by orthology. The organism may not use every step.
Only part of this genome's gene assignments is listed here.
Class: Metabolism > Carbohydrate metabolism

Pyruvate oxidation, pyruvate => acetyl-CoA (module M00307, complete in this genome):
Step 1: Pyruvate + Thiamin diphosphate => 2-(alpha-Hydroxyethyl)thiamine diphosphate. Pyruvate + Thiamin diphosphate <=> 2-(alpha-Hydroxyethyl)thiamine diphosphate + CO2 (R00014, EC 1.2.4.1). Catalysed by pyruvate dehydrogenase E1 component: aceE (CEP49_01475).
Step 2: 2-(alpha-Hydroxyethyl)thiamine diphosphate + Enzyme N6-(lipoyl)lysine <=> [Dihydrolipoyllysine-residue acetyltransferase] S-acetyldihydrolipoyllysine + Thiamin diphosphate (R03270, EC 1.2.4.1). Catalysed by pyruvate dehydrogenase E1 component: aceE.
Step 3: [Dihydrolipoyllysine-residue acetyltransferase] S-acetyldihydrolipoyllysine <=> Acetyl-CoA + Enzyme N6-(dihydrolipoyl)lysine. Acetyl-CoA + Enzyme N6-(dihydrolipoyl)lysine <=> CoA + [Dihydrolipoyllysine-residue acetyltransferase] S-acetyldihydrolipoyllysine (R02569, EC 2.3.1.12). Catalysed by pyruvate dehydrogenase E2 component (dihydrolipoyllysine-residue acetyltransferase): CEP49_01480.
* Alternative to steps 1-3: Pyruvate => Acetyl-CoA. Pyruvate + CoA + NAD+ <=> Acetyl-CoA + CO2 + NADH + H+ (R00209, EC 1.2.1.104). Catalysed by pyruvate dehydrogenase E1 component: aceE; dihydrolipoyl dehydrogenase: lpdA (CEP49_01485); pyruvate dehydrogenase E2 component (dihydrolipoyllysine-residue acetyltransferase): CEP49_01480.
Step 4: Enzyme N6-(dihydrolipoyl)lysine <=> Enzyme N6-(lipoyl)lysine. Enzyme N6-(dihydrolipoyl)lysine + NAD+ <=> Enzyme N6-(lipoyl)lysine + NADH + H+ (R07618, EC 1.8.1.4). Catalysed by dihydrolipoyl dehydrogenase: lpdA.

Phosphate acetyltransferase-acetate kinase pathway, acetyl-CoA => acetate (module M00579, complete in this genome):
Step 1: Acetyl-CoA <=> Acetyl phosphate. Acetyl-CoA + Orthophosphate <=> CoA + Acetyl phosphate (R00230, EC 2.3.1.8). Catalysed by phosphate acetyltransferase: CEP49_01770.
Step 2: Acetyl phosphate <=> Acetate. ATP + Acetate <=> ADP + Acetyl phosphate (R00315, EC 2.7.2.1). Catalysed by acetate kinase: CEP49_01765.

CAM (Crassulacean acid metabolism), dark (module M00168, complete in this genome):
Step 1: Phosphoenolpyruvate + CO2 => Oxaloacetate. Orthophosphate + Oxaloacetate <=> H2O + Phosphoenolpyruvate + CO2 (R00345, EC 4.1.1.31). Catalysed by phosphoenolpyruvate carboxylase: CEP49_01630.
Step 2: Oxaloacetate <=> (S)-Malate. (S)-Malate + NAD+ <=> Oxaloacetate + NADH + H+ (R00342, EC 1.1.1.37). Catalysed by malate dehydrogenase: CEP49_01645.

Further reactions:
* (S)-Malate <=> Pyruvate + CO2. (S)-Malate + NADP+ <=> Pyruvate + CO2 + NADPH + H+ (R00216, EC 1.1.1.40). Catalysed by malate dehydrogenase (oxaloacetate-decarboxylating)(NADP+): CEP49_00085.
* Phosphoenolpyruvate => Pyruvate. ATP + Pyruvate <=> ADP + Phosphoenolpyruvate (R00200, EC 2.7.1.40). Catalysed by pyruvate kinase: pyk (CEP49_02440).
* Acetyl-CoA + Formate <=> Pyruvate. Acetyl-CoA + Formate <=> CoA + Pyruvate (R00212, EC 2.3.1.54). Catalysed by formate C-acetyltransferase: pflB (CEP49_03265).
* Acetate <=> Acetyl adenylate. ATP + Acetate <=> Diphosphate + Acetyl adenylate (R00316, EC 6.2.1.1). Catalysed by acetyl-CoA synthetase: acs (CEP49_01190).
* Acetyl adenylate <=> Acetyl-CoA. Acetyl adenylate + CoA <=> AMP + Acetyl-CoA (R00236, EC 6.2.1.1). Catalysed by acetyl-CoA synthetase: acs.
* Pyruvate => Acetate. Pyruvate + Ubiquinone + H2O <=> Acetate + Ubiquinol + CO2 (R03145, EC 1.2.5.1). Catalysed by pyruvate dehydrogenase (quinone): CEP49_08610.
* Acetyl-CoA => Malonyl-CoA. ATP + Acetyl-CoA + HCO3- <=> ADP + Orthophosphate + Malonyl-CoA (R00742, EC 6.4.1.2). Catalysed by acetyl-CoA carboxylase, biotin carboxylase subunit: accC (CEP49_04275); acetyl-CoA carboxylase carboxyl transferase subunit alpha: accA (CEP49_04895); acetyl-CoA carboxylase carboxyl transferase subunit beta: accD (CEP49_07225); acetyl-CoA carboxylase biotin carboxyl carrier protein: accB (CEP49_04270).
* Acetyl-CoA => alpha-Isopropylmalate. alpha-Isopropylmalate + CoA <=> Acetyl-CoA + 3-Methyl-2-oxobutanoic acid + H2O (R01213, EC 2.3.3.13). Catalysed by 2-isopropylmalate synthase: CEP49_02505.
* Pyruvate <=> (R)-Lactate. (R)-Lactate + Quinone <=> Pyruvate + Hydroquinone (R11591, EC 1.1.5.12). Catalysed by D-lactate dehydrogenase (quinone): CEP49_07870.
* (R)-Lactate <=> Pyruvate. (R)-Lactate + NAD+ <=> Pyruvate + NADH + H+ (R00704, EC 1.1.1.28). Catalysed by D-lactate dehydrogenase (quinone): CEP49_07870.
* Oxaloacetate <=> Phosphoenolpyruvate. ATP + Oxaloacetate <=> ADP + Phosphoenolpyruvate + CO2 (R00341, EC 4.1.1.49). Catalysed by phosphoenolpyruvate carboxykinase (ATP): pckA (CEP49_04185).
* Phosphoenolpyruvate => Pyruvate. Nucleoside triphosphate + Pyruvate <=> NDP + Phosphoenolpyruvate (R02320, EC 2.7.1.40). Catalysed by pyruvate kinase: pyk.
* (S)-Malate <=> Fumarate. (S)-Malate <=> Fumarate + H2O (R01082, EC 4.2.1.2). Catalysed by fumarate hydratase, class II: fumC (CEP49_08325).
* Fumarate => Succinate. Quinone + Succinate <=> Hydroquinone + Fumarate (R02164, EC 1.3.5.1). Catalysed by succinate dehydrogenase flavoprotein subunit: CEP49_07125; succinate dehydrogenase iron-sulfur subunit: CEP49_07130; succinate dehydrogenase subunit C: CEP49_07135.
* Acetaldehyde <=> Acetyl-CoA. Acetaldehyde + CoA + NAD+ <=> Acetyl-CoA + NADH + H+ (R00228, EC 1.2.1.10). Catalysed by acetaldehyde dehydrogenase / alcohol dehydrogenase: CEP49_05800.
* Ethanol <=> Acetaldehyde. Ethanol + NAD+ <=> Acetaldehyde + NADH + H+ (R00754, EC 1.1.1.1). Catalysed by acetaldehyde dehydrogenase / alcohol dehydrogenase: CEP49_05800.
* (R)-S-Lactoylglutathione => (R)-Lactate. (R)-S-Lactoylglutathione + H2O <=> Glutathione + (R)-Lactate (R01736, EC 3.1.2.6). Catalysed by hydroxyacylglutathione hydrolase: gloB (CEP49_00730), CEP49_03685.
* (R)-S-Lactoylglutathione <=> Methylglyoxal. (R)-S-Lactoylglutathione <=> Glutathione + Methylglyoxal (R02530, EC 4.4.1.5). Catalysed by lactoylglutathione lyase: gloA (CEP49_02645).

Modules complete in this genome:
* Phosphate acetyltransferase-acetate kinase pathway, acetyl-CoA => acetate (M00579)
* CAM (Crassulacean acid metabolism), dark (M00168)
* Pyruvate oxidation, pyruvate => acetyl-CoA (M00307)
